Tetrahydrofolate biosynthesis II

Organism: Oryza meyeriana var. granulata
Source: Plant Reactome R-OGR-1119523; GO: tetrahydrofolate biosynthetic process (GO:0046654)

Inferred computationally, by protein orthology, from the curated rice pathway; names of forms and residue numbers follow that pathway's proteins.

Part of: Cofactor biosyntheses

Steps, following the curated links (steps without a link are placed after those that make their inputs):

(1) dihydroneopterin aldolase
dihydroneopterin → glycolaldehyde + 6-hydroxymethyl-dihydropterin
Location: cytosol
Enzyme or catalyst: Homologues of dihydroneopterin aldolase (LOC_OS08G44210.1), dihydroneopterin aldolase activity (EC 4.1.2.25)
Where:
  dihydroneopterin = 7,8-dihydroneopterin
  Homologues of dihydroneopterin aldolase (LOC_OS08G44210.1) = any of GrLcomp97840_c0_seq2, GrLcomp98344_c0_seq2, GrLcomp114202_c0_seq1, GrLcomp97840_c0_seq1, GrLcomp115800_c0_seq1, GrLcomp98344_c0_seq3, GrLcomp97840_c0_seq3, GrLcomp98344_c0_seq1
Leads to: step 2

(2) 2-amino-4-hydroxy-6-hydroxymethyldihydropteridine pyrophosphokinase
6-hydroxymethyl-dihydropterin + ATP → 2-amino-4-hydroxy-6-hydroxymethyl-7,8-dihydropteridine diphosphate + AMP
Location: cytosol
Enzyme or catalyst: 2-amino-4-hydroxy-6-hydroxymethyldihydropteridine diphosphokinase, 2-amino-4-hydroxy-6-hydroxymethyldihydropteridine diphosphokinase activity (EC 2.7.6.3)
Where:
  2-amino-4-hydroxy-6-hydroxymethyl-7,8-dihydropteridine diphosphate = (2-amino-4-hydroxy-7,8-dihydropteridin-6-yl)methyl trihydrogen diphosphate
  2-amino-4-hydroxy-6-hydroxymethyldihydropteridine diphosphokinase = any of Homologues of folic acid synthesis protein (LOC_OS07G42632.1), Homologues of OsFBX395 - F-box domain containing protein (LOC_OS11G03680.1)
  Homologues of folic acid synthesis protein (LOC_OS07G42632.1) = any of GrLcomp106281_c0_seq4, GrLcomp106281_c0_seq3, GrLcomp107490_c1_seq2, GrLcomp107490_c1_seq1
  Homologues of OsFBX395 - F-box domain containing protein (LOC_OS11G03680.1) = any of GrLcomp91363_c0_seq1, GrLcomp97126_c0_seq4, GrLcomp87106_c0_seq3, GrLcomp87106_c0_seq1, GrLcomp88672_c0_seq1, GrLcomp97126_c0_seq5
Leads to: step 3

(3) Dihydropteroate synthase
ABENZ + 2-amino-4-hydroxy-6-hydroxymethyl-7,8-dihydropteridine diphosphate → 7,8-dihydropteroate + PPi
Location: cytosol
Enzyme or catalyst: dihydropteroate synthase, dihydropteroate synthase activity (EC 2.5.1.15)
Where:
  ABENZ = 4-aminobenzoic acid
  7,8-dihydropteroate = 7,8-dihydropteroic acid
  dihydropteroate synthase = any of Homologues of folic acid synthesis protein (LOC_OS07G42632.1), Homologues of vacuolar protein-sorting protein bro1 (LOC_OS10G35250.1)
  Homologues of vacuolar protein-sorting protein bro1 (LOC_OS10G35250.1) = any of GrLcomp109607_c0_seq3, GrLcomp108034_c0_seq1, GrLcomp109607_c0_seq1, GrLcomp109607_c0_seq7, GrLcomp109607_c0_seq4, GrLcomp109607_c0_seq2

(4) dihydrofolate reductase
DHF + NADPH + H+ → NADP+ + THF
Location: cytosol
Enzyme or catalyst: Homologues of bifunctional dihydrofolate reductase-thymidylate synthase (LOC_OS12G26060.1), dihydrofolate reductase activity (EC 1.5.1.3)
Where:
  DHF = dihydrofolate(2-)
  THF = (6S)-5,6,7,8-tetrahydrofolate(2-)
  Homologues of bifunctional dihydrofolate reductase-thymidylate synthase (LOC_OS12G26060.1) = any of GrLcomp97847_c0_seq1, GrLcomp100538_c0_seq1, GrLcomp97847_c0_seq3, GrLcomp97847_c0_seq4, GrLcomp97847_c0_seq2, GrLcomp100538_c0_seq2
Leads to: step 6, step 5
Leads on, in another pathway, to: Glycine hydroxymethyltransferase (in Glycine biosynthesis I); Glycine hydroxymethyltransferase II (in Folate polyglutamylation I)

(5) tetrahydrofolate synthase
ATP + L-Glu + THF → ADP + Pi + THF-L-glutamate
Location: cytosol
Enzyme or catalyst: tetrahydrofolate synthase, tetrahydrofolylpolyglutamate synthase activity (EC 6.3.2.17)
Where:
  L-Glu = L-glutamate(1-)
  THF-L-glutamate = 5,6,7,8-tetrahydrofolyl-L-glutamic acid
  tetrahydrofolate synthase = any of Homologues of folylpolyglutamate synthetase (LOC_OS10G35940.1), Homologues of Mur ligase family protein (LOC_OS12G42870.1), Homologues of Mur ligase family protein (LOC_OS10G40130.1)
  Homologues of folylpolyglutamate synthetase (LOC_OS10G35940.1) = any of GrLcomp105515_c1_seq16, GrLcomp101103_c0_seq6, GrLcomp101103_c0_seq4, GrLcomp105515_c1_seq11, GrLcomp101103_c0_seq8, GrLcomp105515_c1_seq9, GrLcomp105515_c1_seq2, GrLcomp105515_c1_seq10, GrLcomp105515_c1_seq15, GrLcomp105515_c1_seq6, GrLcomp101103_c0_seq3, GrLcomp101103_c0_seq2, GrLcomp105515_c1_seq24, GrLcomp101103_c0_seq1, GrLcomp105515_c1_seq13, GrLcomp105515_c1_seq5, GrLcomp105515_c1_seq23, GrLcomp105515_c1_seq4, GrLcomp105515_c1_seq17, GrLcomp105515_c1_seq12
  Homologues of Mur ligase family protein (LOC_OS12G42870.1) = any of GrLcomp102896_c0_seq1, GrLcomp105590_c0_seq3, GrLcomp105590_c0_seq1
  Homologues of Mur ligase family protein (LOC_OS10G40130.1) = any of GrLcomp76823_c0_seq1, GrLcomp88904_c0_seq1, GrLcomp76067_c0_seq1, GrLcomp76823_c0_seq2, GrLcomp76067_c0_seq2

(6) folylpolyglutamate synthetase
ATP + a tetrahydrofolate polyglutamate + L-Glu → ADP + Pi + a tetrahydrofolate polyglutamate
Location: cytosol
Enzyme or catalyst: tetrahydrofolate synthase, tetrahydrofolylpolyglutamate synthase activity (EC 6.3.2.17)
Follows, from another pathway: Glycine hydroxymethyltransferase (in Glycine biosynthesis I)

(7) an N10-formyl-tetrahydrofolate+ADP+phosphate->a tetrahydrofolate polyglutamate+ATP+formate
an N10-formyl-tetrahydrofolate + ADP + Pi → a tetrahydrofolate polyglutamate + ATP + HCOOH
Location: cytosol
Enzyme or catalyst: Homologues of formate--tetrahydrofolate ligase (LOC_OS09G27420.1)
Where:
  HCOOH = formate
  Homologues of formate--tetrahydrofolate ligase (LOC_OS09G27420.1) = any of GrLcomp87775_c0_seq2, GrLcomp78425_c0_seq1, GrLcomp87775_c0_seq1

Genes (61): GrLcomp100538_c0_seq1, GrLcomp100538_c0_seq2, GrLcomp101103_c0_seq1, GrLcomp101103_c0_seq2, GrLcomp101103_c0_seq3, GrLcomp101103_c0_seq4, GrLcomp101103_c0_seq6, GrLcomp101103_c0_seq8, GrLcomp102896_c0_seq1, GrLcomp105515_c1_seq10, GrLcomp105515_c1_seq11, GrLcomp105515_c1_seq12, GrLcomp105515_c1_seq13, GrLcomp105515_c1_seq15, GrLcomp105515_c1_seq16, GrLcomp105515_c1_seq17, GrLcomp105515_c1_seq2, GrLcomp105515_c1_seq23, GrLcomp105515_c1_seq24, GrLcomp105515_c1_seq4, GrLcomp105515_c1_seq5, GrLcomp105515_c1_seq6, GrLcomp105515_c1_seq9, GrLcomp105590_c0_seq1, GrLcomp105590_c0_seq3, GrLcomp106281_c0_seq3, GrLcomp106281_c0_seq4, GrLcomp107490_c1_seq1, GrLcomp107490_c1_seq2, GrLcomp108034_c0_seq1, GrLcomp109607_c0_seq1, GrLcomp109607_c0_seq2, GrLcomp109607_c0_seq3, GrLcomp109607_c0_seq4, GrLcomp109607_c0_seq7, GrLcomp114202_c0_seq1, GrLcomp115800_c0_seq1, GrLcomp76067_c0_seq1, GrLcomp76067_c0_seq2, GrLcomp76823_c0_seq1, GrLcomp76823_c0_seq2, GrLcomp78425_c0_seq1, GrLcomp87106_c0_seq1, GrLcomp87106_c0_seq3, GrLcomp87775_c0_seq1, GrLcomp87775_c0_seq2, GrLcomp88672_c0_seq1, GrLcomp88904_c0_seq1, GrLcomp91363_c0_seq1, GrLcomp97126_c0_seq4, GrLcomp97126_c0_seq5, GrLcomp97840_c0_seq1, GrLcomp97840_c0_seq2, GrLcomp97840_c0_seq3, GrLcomp97847_c0_seq1, GrLcomp97847_c0_seq2, GrLcomp97847_c0_seq3, GrLcomp97847_c0_seq4, GrLcomp98344_c0_seq1, GrLcomp98344_c0_seq2, GrLcomp98344_c0_seq3